Glutathione metabolism - Pseudomonas mediterranea
KEGG pathway pmed00480
Organism: Pseudomonas mediterranea (Prokaryotes > Bacteria > other Gammaproteobacteria > Pseudomonas)
The steps and any description are KEGG's general ones. This genome's genes are matched to them by orthology.
Class: Metabolism > Metabolism of other amino acids

Glutathione biosynthesis, glutamate => glutathione (module M00118, complete in this genome):
1. L-Glutamate => gamma-L-Glutamyl-L-cysteine. ATP + L-Glutamate + L-Cysteine <=> ADP + Orthophosphate + gamma-L-Glutamyl-L-cysteine (R00894, EC 6.3.2.2). Catalysed by glutamate---cysteine ligase: E3Z27_01320; glutamate---cysteine ligase / carboxylate-amine ligase: E3Z27_13900.
2. gamma-L-Glutamyl-L-cysteine => Glutathione. ATP + gamma-L-Glutamyl-L-cysteine + Glycine <=> ADP + Orthophosphate + Glutathione (R00497, EC 6.3.2.3). Catalysed by glutathione synthase: gshB (E3Z27_26555).

Further reactions:
* 5-Oxoproline => L-Glutamate. ATP + 5-Oxoproline + 2 H2O <=> ADP + Orthophosphate + L-Glutamate (R00251, EC 3.5.2.9). Catalysed by 5-oxoprolinase (ATP-hydrolysing) subunit A: pxpA (E3Z27_07200); 5-oxoprolinase (ATP-hydrolysing) subunit B: pxpB (E3Z27_07205); 5-oxoprolinase (ATP-hydrolysing) subunit C: E3Z27_07210.
* NADPH + Glutathione disulfide => NADP+ + Glutathione. 2 Glutathione + NADP+ <=> Glutathione disulfide + NADPH + H+ (R00115, EC 1.8.1.7). Catalysed by glutathione reductase (NADPH): gorA (E3Z27_16975).
* Glutathione => Glutathione disulfide. Hydrogen peroxide + 2 Glutathione <=> Glutathione disulfide + 2 H2O (R00274, EC 1.11.1.9). Catalysed by glutathione peroxidase: E3Z27_04360, E3Z27_08705.
* Glutathione => Cys-Gly + L-Glutamate. Glutathione + H2O <=> Cys-Gly + L-Glutamate (R00494, EC 3.4.19.13). Catalysed by gamma-glutamyltranspeptidase / glutathione hydrolase: E3Z27_14750, ggt (E3Z27_17595), ggt (E3Z27_23745).
* Cys-Gly => Glycine + L-Cysteine. Cys-Gly + H2O <=> L-Cysteine + Glycine (R00899, EC 3.4.11.1, 3.4.11.2). Catalysed by leucyl aminopeptidase: E3Z27_22955; aminopeptidase N: pepN (E3Z27_16230).
* Glutathione + L-Amino acid => (5-L-Glutamyl)-L-amino acid + Cys-Gly. Glutathione + L-Amino acid <=> Cys-Gly + (5-L-Glutamyl)-L-amino acid (R01262, EC 2.3.2.2). Catalysed by gamma-glutamyltranspeptidase / glutathione hydrolase: E3Z27_14750, ggt.
* RX + Glutathione => R-S-Glutathione. RX + Glutathione <=> Halide + R-S-Glutathione (R03522, EC 2.5.1.18). Catalysed by glutathione S-transferase: E3Z27_11420, E3Z27_19590, E3Z27_19825, gstA (E3Z27_21635), E3Z27_22445, E3Z27_27260, E3Z27_28245.
* R-S-Glutathione => R-S-Cysteinylglycine + L-Glutamate. R-S-Glutathione + H2O <=> R-S-Cysteinylglycine + L-Glutamate (R03916, EC 2.3.2.2). Catalysed by gamma-glutamyltranspeptidase / glutathione hydrolase: E3Z27_14750, ggt.
* R-S-Cysteinylglycine => S-Substituted L-cysteine + Glycine. R-S-Cysteinylglycine + H2O <=> S-Substituted L-cysteine + Glycine (R04951, EC 3.4.11.1, 3.4.11.2). Catalysed by leucyl aminopeptidase: E3Z27_22955; aminopeptidase N: pepN.
* NADP+ => NADPH. Isocitrate + NADP+ <=> 2-Oxoglutarate + CO2 + NADPH + H+ (R00267, EC 1.1.1.42). Catalysed by isocitrate dehydrogenase: E3Z27_17710, E3Z27_17715.
* NADP+ => NADPH. 6-Phospho-D-gluconate + NADP+ <=> D-Ribulose 5-phosphate + CO2 + NADPH + H+ (R01528, EC 1.1.1.44). Catalysed by 6-phosphogluconate dehydrogenase: gnd (E3Z27_13400).
* NADP+ => NADPH. 6-Phospho-D-gluconate + NADP+ <=> 6-Phospho-2-dehydro-D-gluconate + NADPH + H+ (R02034, EC 1.1.1.43). Catalysed by phosphogluconate 2-dehydrogenase: E3Z27_12850.
* NADP+ => NADPH. beta-D-Glucose 6-phosphate + NADP+ <=> D-Glucono-1,5-lactone 6-phosphate + NADPH + H+ (R02736, EC 1.1.1.363, 1.1.1.49). Catalysed by glucose-6-phosphate 1-dehydrogenase: zwf (E3Z27_06455), E3Z27_13405.
* L-Ornithine => Putrescine. L-Ornithine <=> Putrescine + CO2 (R00670, EC 4.1.1.17). Catalysed by ornithine decarboxylase: E3Z27_03960.
* Putrescine => Spermidine. S-Adenosylmethioninamine + Putrescine <=> 5'-Methylthioadenosine + Spermidine (R01920, EC 2.5.1.16). Catalysed by spermidine synthase: speE (E3Z27_08105).
* Cadaverine => Aminopropylcadaverine. S-Adenosylmethioninamine + Cadaverine <=> 5'-Methylthioadenosine + Aminopropylcadaverine (R08359, EC 2.5.1.16). Catalysed by spermidine synthase: speE.

Modules complete in this genome:
* Glutathione biosynthesis, glutamate => glutathione (M00118)
